Path2Models BMID000000141258: Cysteine and methionine metabolism
Organism: Ustilago maydis (strain 521 / FGSC 9021)
31 reactions and 21 genes.
The model assigns no subsystems; reactions are grouped by the KEGG pathway of their KEGG reaction, so a group may be only a fragment of its pathway. Arrows are two-way because the pipeline did not curate directions.

reaction | equation | compartment | EC | gene rule | PMID
L-serine hydro-lyase (adding homocysteine; L-cystathionine-forming) | H2O + L-cystathionine dizwitterion ⇌ homocysteine zwitterion + L-serine | intracellular | 4.2.1.22 | UM02792_1 | -
5-Methyltetrahydropteroyltri-L-glutamate:L-homocysteine S-methyltransferase | homocysteine zwitterion + 5-methyltetrahydropteroyltri-L-glutamate(4-) ⇌ tetrahydropteroyltri-L-glutamate(4-) + L-methionine zwitterion | intracellular | 2.1.1.14 | UM00934_1 or UM01787_1 | -
ATP:L-methionine S-adenosyltransferase | H2O + ATP + L-methionine zwitterion ⇌ diphosphate(3-) + S-adenosyl-L-methionine + phosphate | intracellular | 2.5.1.6 | UM05019_1 | -
S-adenosyl-L-methionine carboxy-lyase [(5-deoxy-5-adenosyl)(3-aminopropyl)methylsulfonium-forming] | H(+) + S-adenosyl-L-methionine ⇌ CO(2) + S-adenosylmethioninaminium | intracellular | 4.1.1.50 | UM00999_1 | -
S-adenosylmethioninamine:putrescine 3-aminopropyltransferase | H(+) + spermidine(3+) + 5'-S-methyl-5'-thioadenosine ⇌ putrescine + S-adenosylmethioninaminium | intracellular | 2.5.1.16 | UM05818_1 | -
S-adenosylmethioninamine:spermidine 3-aminopropyltransferase | H(+) + 5'-S-methyl-5'-thioadenosine + spermine(4+) ⇌ spermidine(3+) + S-adenosylmethioninaminium | intracellular | 2.5.1.16, 2.5.1.22 | UM05818_1 | -
S-Adenosyl-L-methionine:L-homocysteine S-methyltransferase | H(+) + S-adenosyl-L-homocysteine + L-methionine zwitterion ⇌ homocysteine zwitterion + S-adenosyl-L-methionine | intracellular | 2.1.1.-, 2.1.1.10 | UM01787_1 or UM00934_1 | -
S-Adenosyl-L-homocysteine hydrolase | S-adenosyl-L-homocysteine + H2O ⇌ homocysteine zwitterion + adenosine | intracellular | 3.3.1.1 | UM03734_1 | -
O4-succinyl-L-homoserine:hydrogen sulfide S-(3-amino-3-carboxypropyl)transferase | O-succinyl-L-homoserinate(1-) + hydrogen sulfide ⇌ homocysteine zwitterion + succinate(2-) | intracellular | 2.5.1.-, 2.5.1.48, 4.2.99.9 | UM04053_1 | -
O-acetyl-L-homoserine acetate-lyase (L-homocysteine forming) | H(+) + thioredoxin + trioxidosulfanidosulfate(1-) + O-acetyl-L-homoserine zwitterion ⇌ homocysteine zwitterion + thioredoxin disulfide + acetate + HSO(3)(-) | intracellular | 2.5.1.49 | UM04053_1 or UM05581_1 | -
O3-acetyl-L-serine:hydrogen-sulfide 2-amino-2-carboxyethyltransferase | acetate + L-cysteine zwitterion ⇌ O-acetyl-L-serine zwitterion + hydrogen sulfide | intracellular | 2.5.1.47, 2.5.1.49, 2.5.1.65, 4.2.99.8 | UM02218_1 or UM06345_1 | -
L-Cysteine hydrogen-sulfide-lyase (deaminating; pyruvate-forming) | H2O + L-cysteine zwitterion ⇌ H(+) + NH4(+) + pyruvate + hydrogen sulfide | intracellular | 4.1.99.1, 4.4.1.1, 4.4.1.8 | UM00962_1 | -
O-acetyl-L-homoserine:hydrogen sulfide S-(3-amino-3-carboxypropyl)transferase | O-acetyl-L-homoserine zwitterion + hydrogen sulfide ⇌ homocysteine zwitterion + acetate | intracellular | 2.5.1.49, 4.2.99.10, 4.2.99.8 | UM05581_1 or UM04053_1 | -
O-Acetyl-L-homoserine succinate-lyase (adding cysteine) | H(+) + acetate + L-cystathionine dizwitterion ⇌ L-cysteine zwitterion + O-acetyl-L-homoserine zwitterion | intracellular | 2.5.1.48, 2.5.1.49, 4.2.99.9 | UM04053_1 | -
Acetyl-CoA:L-homoserine O-acetyltransferase | CoA + O-acetyl-L-homoserine zwitterion ⇌ acetyl-CoA(4-) + L-homoserine zwitterion | intracellular | 2.3.1.31 | UM03425_1 or UM06047_1 | -
L-Homoserine:NAD+ oxidoreductase | H(+) + NADH(2-) + L-aspartate 4-semialdehyde ⇌ L-homoserine zwitterion + NAD(+) | intracellular | 1.1.1.3 | UM01708_1 | -
L-homoserine:NADP+ oxidoreductase | H(+) + L-aspartate 4-semialdehyde + NADPH ⇌ L-homoserine zwitterion + NADP(+) | intracellular | 1.1.1.3 | UM01708_1 | -
L-Aspartate-4-semialdehyde:NADP+ oxidoreductase (phosphorylating) | H(+) + 4-phosphonato-L-aspartic acid(2-) + NADPH ⇌ L-aspartate 4-semialdehyde + NADP(+) + phosphate | intracellular | 1.2.1.11 | UM04899_1 | -
L-cystathionine cysteine-lyase (deaminating; 2-oxobutanoate-forming) | H2O + L-cystathionine dizwitterion ⇌ NH4(+) + 2-oxobutanoate + L-cysteine zwitterion | intracellular | 4.4.1.1 | UM00962_1 | -
O-Succinyl-L-homoserine succinate-lyase (deaminating; 2-oxobutanoate-forming) | H(+) + H2O + O-succinyl-L-homoserinate(1-) ⇌ 2 H(+) + NH4(+) + 2-oxobutanoate + succinate(2-) | intracellular | 2.5.1.48, 4.2.99.9 | UM04053_1 | -
L-Cystine L-Cysteine-lyase (deaminating) | H2O + L-cystine zwitterion ⇌ NH4(+) + pyruvate + 3-disulfanyl-L-alanine zwitterion | intracellular | 4.4.1.1, 4.4.1.8 | UM00962_1 | -
3-Mercaptopyruvate:cyanide sulfurtransferase | pyruvate + trioxidosulfanidosulfate(1-) ⇌ 3-mercaptopyruvate + HSO(3)(-) | intracellular | 2.8.1.2 | UM00059_1 | -
L-cysteine:2-oxoglutarate aminotransferase | 2-oxoglutarate + L-cysteine zwitterion ⇌ 3-mercaptopyruvate + glutamate(1-) | intracellular | 2.6.1.1 | UM00595_1 or UM04562_1 | -
L-Cysteine:2-oxoglutarate aminotransferase | 2-oxoglutarate + L-cysteine zwitterion ⇌ 3-mercaptopyruvate + L-glutamate | intracellular | 2.6.1.1, 2.6.1.3 | UM00595_1 or UM04562_1 | -
L-cysteate:2-oxoglutarate aminotransferase | 2-oxoglutarate + L-cysteate(1-) ⇌ 3-sulfonatopyruvate(2-) + L-glutamate | intracellular | 2.6.1.1 | UM00595_1 or UM04562_1 | -
3-sulfino-L-alanine:2-oxoglutarate aminotransferase | 2-oxoglutarate + 3-sulfino-L-alanine ⇌ 3-sulfinyl-pyruvate + L-glutamate | intracellular | 2.6.1.-, 2.6.1.1 | UM00595_1 or UM04562_1 | -
O-Succinyl-L-homoserine succinate-lyase (adding cysteine) | H(+) + succinate(2-) + L-cystathionine dizwitterion ⇌ L-cysteine zwitterion + O-succinyl-L-homoserinate(1-) | intracellular | 2.5.1.48, 4.2.99.9 | UM04053_1 | -
5-Methyltetrahydrofolate:L-homocysteine S-methyltransferase | L-methionine zwitterion + (6S)-5,6,7,8-tetrahydrofolate ⇌ homocysteine zwitterion + 5-methyltetrahydrofolate(2-) | intracellular | 2.1.1.13, 2.1.1.14 | UM00934_1 or UM01787_1 | -
Trimethylaminoacetate:L-homosysteine S-methyltransferase | homocysteine zwitterion + betaine ⇌ N,N-dimethylglycine zwitterion + L-methionine zwitterion | intracellular | 2.1.1.5 | UM00934_1 or UM01787_1 | -
ATP:L-aspartate 4-phosphotransferase | ATP + L-aspartate(1-) ⇌ 4-phosphonato-L-aspartic acid(2-) + ADP | intracellular | 2.7.2.4 | UM00872_1 | -
S-methyl-5'-thioadenosine:phosphate S-methyl-5-thio-alpha-D-ribosyl-transferase | adenine + S-methyl-5-thio-alpha-D-ribose 1-phosphate(2-) ⇌ 5'-S-methyl-5'-thioadenosine + phosphate | intracellular | 2.4.2.28 | UM00570_1 | -

Genes: UM02792_1, UM00962_1, UM00872_1, UM04899_1, UM01708_1, UM00570_1, UM05818_1, UM00999_1, UM00934_1, UM01787_1, UM05019_1, UM03734_1, UM04053_1, UM02218_1, UM06345_1, UM00595_1, UM04562_1, UM00059_1, UM03425_1, UM06047_1, UM05581_1